Organism: Actinidia chinensis
Source: MapMan bin assignment (PLAZA 5.0)

Genes assigned to this bin (1):
- Actinidia06301

MapMan bin: Coenzyme metabolism > tetrahydrofolate metabolism > tetrahydrofolate (THF) interconversions > 10-formyl-THF synthetase
Identifier: 7.5.7.1
Parent bin: Coenzyme metabolism > tetrahydrofolate metabolism > tetrahydrofolate (THF) interconversions
